IMP biosynthesis via salvage pathway in Paenibacillus typhae

Class: Purine metabolism. Proteins placed by automatic annotation (unreviewed entries).

Sub-pathway: IMP from hypoxanthine
Step 1 of 1: hypoxanthine phosphoribosyltransferase (EC 2.4.2.8). Genes: SAMN05216192_13219 (A0A1G8ZAD5), SAMN05216192_14150 (A0A1G9BTC3)
  IMP + diphosphate = hypoxanthine + 5-phospho-alpha-D-ribose 1-diphosphate [RHEA:17973]
  GMP + diphosphate = guanine + 5-phospho-alpha-D-ribose 1-diphosphate [RHEA:25424]
